Pentose phosphate pathway in unclassified Lachnospiraceae (metagenomic species pangenome msp_1405)
Subsystem of Gut microbiome atlas model msp_1405, a genome-scale metabolic model of unclassified Lachnospiraceae (metagenomic species pangenome msp_1405). It holds 12 reactions.
The model file names no subsystems; reactions are grouped by the subsystem or pathway that their identifiers have in BiGG, VMH, KEGG or MetaCyc, so a group may be only a fragment of its pathway.

reaction | equation | compartment | EC | gene rule | PMID
ATP:D-ribose 5-phosphotransferase | ATP + D-Ribose => ADP + ribose-5-phosphate | cytosol | 2.7.1.15 | - | -
ATP:D-ribose-5-phosphate pyrophosphotransferase | ATP + ribose-5-phosphate => AMP + PRPP | cytosol | 2.7.6.1 | - | -
D-Ribose-5-phosphate ketol-isomerase | ribose-5-phosphate <=> D-Ribulose5-phosphate | cytosol | 5.3.1.6 | - | -
D-Ribose 1,5-phosphomutase | Ribose 1-phosphate <=> ribose-5-phosphate | cytosol | 5.4.2.2, 5.4.2.7 | - | -
beta-D-Glucose:NAD+ 1-oxoreductase | NAD + beta-D-Glucose <=> NADH + H+ + Gluconolactone | cytosol | 1.1.1.47 | - | -
beta-D-Glucose:NADP+ 1-oxoreductase | NADP + beta-D-Glucose <=> NADPH + H+ + Gluconolactone | cytosol | 1.1.1.47 | - | -
ATP:2-dehydro-3-deoxy-D-gluconate 6-phosphotransferase | ATP + 2-keto-3-deoxygluconate => ADP + 2-Keto-3-deoxy-6-phosphogluconate | cytosol | 2.7.1.45 | - | -
2-dehydro-3-deoxy-D-gluconate-6-phosphate | 2-Keto-3-deoxy-6-phosphogluconate <=> Pyruvate + Glyceraldehyde3-phosphate | cytosol | 4.1.2.14 | - | -
Sedoheptulose-7-phosphate:D-glyceraldehyde-3-phosphate | Glyceraldehyde3-phosphate + Sedoheptulose7-phosphate => ribose-5-phosphate + D-Xylulose5-phosphate | cytosol | 2.2.1.1 | - | -
6-Phospho-D-glucono-1,5-lactone lactonohydrolase | H2O + 6-phospho-D-glucono-1-5-lactone => H+ + 6-Phospho-D-gluconate | cytosol | 3.1.1.31 | - | -
2-Deoxy-D-ribose 1-phosphate 1,5-phosphomutase | deoxyribose-1-phosphate <=> deoxyribose-5-phosphate | cytosol | 5.4.2.7 | - | -
glycerate kinase | ATP + Glycerate => ADP + 2-Phospho-D-glycerate | cytosol | 2.7.1.31 | - | -